Type IV secretion system in Plesiomonas shigelloides MS-17-188

Genome GCF_003019855.1 (Gammaproteobacteria); 8 of 18 orthologous groups present.

- VirB3, Type IV secretion system core protein VirB3 (COG3702): C7R88_RS17875 (WP_106912477.1, 103 aa)
- VirB4, Type IV secretion system ATPase VirB4 (COG3451): C7R88_RS17880 (WP_106912478.1, 833 aa)
- VirB6, Type IV secretion/DNA transfer system core protein VirB6, VirB6//TrbL family (COG3704): C7R88_RS17760 (WP_106912457.1, 366 aa)
- VirB8, Type IV secretion/DNA transfer system core protein VirB8 (COG3736): C7R88_RS17885 (WP_106912479.1, 225 aa)
- VirB9, Type IV secretion/DNA transfer system protein VirB9/TraO/TrbG/CagX (COG3504): C7R88_RS17890 (WP_047708296.1, 299 aa)
- VirB10, Type IV secretion/DNA transfer system protein VirB10/TraF (COG2948): C7R88_RS17895 (WP_230425891.1, 401 aa)
- VirB11, Type IV secretion system ATPase VirB11/Archaellum biosynthesis ATPase ArlI/FlaI (COG0630): C7R88_RS17900 (WP_178080939.1, 343 aa)
- VirD2, Type IV secretion/DNA transfer system DNA endonuclease (relaxase) VirD2 (COG3843): C7R88_RS18535 (WP_001447541.1, 294 aa)
Not found in this genome: VirB1 (COG6031), VirB2 (COG3838), VirB5 (COG6032), VirB7 (COG6033), VirD4 (COG3505), VirJ (COG3946), TraF (COG4959), TrbD (COG5268), TrbF (COG3701), TrbL (COG3846)
